Chlorocyclohexane and chlorobenzene degradation - Umezawaea sp. Da 62-37
KEGG pathway ume00361
Organism: Umezawaea sp. Da 62-37 (Prokaryotes > Bacteria > Actinomycetota > Umezawaea)
The steps and any description are KEGG's general ones. This genome's genes are matched to them by orthology.
Class: Metabolism > Xenobiotics biodegradation and metabolism

[Reactions]
1,3,4,6-Tetrachloro-1,4-cyclohexadiene => 2,4,5-Trichloro-2,5-cyclohexadiene-1-ol. 1,3,4,6-Tetrachloro-1,4-cyclohexadiene + H2O <=> 2,4,5-Trichloro-2,5-cyclohexadiene-1-ol + Hydrochloric acid (R05369, EC 3.8.1.5). Catalysed by haloalkane dehalogenase: RM788_50020.
2,4,5-Trichloro-2,5-cyclohexadiene-1-ol => 2,5-Dichloro-2,5-cyclohexadiene-1,4-diol. 2,4,5-Trichloro-2,5-cyclohexadiene-1-ol + H2O <=> 2,5-Dichloro-2,5-cyclohexadiene-1,4-diol + Hydrochloric acid (R05370, EC 3.8.1.5). Catalysed by haloalkane dehalogenase: RM788_50020.
Chloroacetic acid => Glycolate. Chloroacetic acid + H2O <=> Glycolate + Hydrochloric acid (R05287, EC 3.8.1.3). Catalysed by haloacetate dehalogenase: RM788_00990, RM788_01385.
2,4-Dichlorophenol => 3,5-Dichlorocatechol. 2,4-Dichlorophenol + Oxygen + NADPH + H+ <=> 3,5-Dichlorocatechol + NADP+ + H2O (R03997, EC 1.14.13.20). Catalysed by 2,4-dichlorophenol 6-monooxygenase: RM788_03215.
4-Chlorophenol => 4-Chlorocatechol. 4-Chlorophenol + Oxygen + NADPH + H+ <=> 4-Chlorocatechol + NADP+ + H2O (R05441, EC 1.14.13.20). Catalysed by 2,4-dichlorophenol 6-monooxygenase: RM788_03215.
4-Chlorocatechol => 3-Chloro-cis,cis-muconate. 4-Chlorocatechol + Oxygen <=> 3-Chloro-cis,cis-muconate (R04258, EC 1.13.11.1). Catalysed by catechol 1,2-dioxygenase: RM788_46705.
4-Chlorocatechol => 5-Chloro-2-hydroxymuconic semialdehyde. 4-Chlorocatechol + Oxygen <=> 5-Chloro-2-hydroxymuconic semialdehyde (R05406, EC 1.13.11.2). Catalysed by catechol 2,3-dioxygenase: RM788_47170.
beta-1,2,3,4,5,6-Hexachlorocyclohexane => beta-2,3,4,5,6-Pentachlorocyclohexanol. beta-1,2,3,4,5,6-Hexachlorocyclohexane + H2O <=> beta-2,3,4,5,6-Pentachlorocyclohexanol + Hydrochloric acid (R07669, EC 3.8.1.5). Catalysed by haloalkane dehalogenase: RM788_50020.
beta-2,3,4,5,6-Pentachlorocyclohexanol => beta-2,3,5,6-Tetrachloro-1,4-cyclohexanediol. beta-2,3,4,5,6-Pentachlorocyclohexanol + H2O <=> beta-2,3,5,6-Tetrachloro-1,4-cyclohexanediol + Hydrochloric acid (R07670, EC 3.8.1.5). Catalysed by haloalkane dehalogenase: RM788_50020.
Tetrachlorocatechol => Tetrachloro-cis,cis-muconate. Tetrachlorocatechol + Oxygen <=> Tetrachloro-cis,cis-muconate (R09134, EC 1.13.11.1). Catalysed by catechol 1,2-dioxygenase: RM788_46705.
